Bradyrhizobium sp. RDM4
=======================

Carbohydrate-active enzymes of this genome, by CAZy family (locus or protein name [GenBank protein]).
Taxonomy ID: 3378765
Lineage: cellular organisms; Bacteria; Pseudomonadati; Pseudomonadota; Alphaproteobacteria; Hyphomicrobiales; Nitrobacteraceae; Bradyrhizobium; unclassified Bradyrhizobium
Glycoside Hydrolases (GH) in 36 proteins; GlycosylTransferases (GT) in 49 proteins; Polysaccharide Lyases (PL) in 2 proteins; Carbohydrate Esterases (CE) in 7 proteins; Carbohydrate-Binding Modules (CBM) in 4 proteins

GH3 (1): ACKN7S_27765 (NagZ) [XLS13887.1]
GH10 (1): ACKN7S_39665 [XLS15839.1]
GH13 (6): ACKN7S_36420 (fragment) [XLS15308.1]; ACKN7S_10015 [XLS17449.1]; ACKN7S_10020 [XLS17450.1]; ACKN7S_16365 [XLS18509.1]; ACKN7S_16340 (TreY) [XLS18506.1]; ACKN7S_20155 [XLS19128.1]
GH15 (2): ACKN7S_04965 [XLS16608.1]; ACKN7S_16375 [XLS18511.1]
GH16 (2): ACKN7S_39045 [XLS15728.1]; ACKN7S_39185 (fragment) [XLS15751.1]
GH17+GT2 (1): ACKN7S_29215 [XLS14131.1]
GH23 (5): ACKN7S_38905 (fragment) [XLS15711.1]; ACKN7S_16870 [XLS18592.1]; ACKN7S_03470 [XLS16371.1]; ACKN7S_24115 [XLS13294.1]; ACKN7S_36165 [XLS15268.1]
GH31 (1): ACKN7S_04985 [XLS16612.1]
GH51 (1): ACKN7S_06075 [XLS16794.1]
GH77 (1): ACKN7S_16370 (MalQ) [XLS18510.1]
GH79 (1): ACKN7S_16180 [XLS18475.1]
GH102 (1): ACKN7S_08855 [XLS17261.1]
GH103 (6): ACKN7S_16730 [XLS18566.1]; ACKN7S_04330 [XLS19136.1]; ACKN7S_14520 [XLS18202.1]; ACKN7S_29970 [XLS14262.1]; ACKN7S_38605 [XLS15660.1]; ACKN7S_27885 [XLS13908.1]
GH172 (1): ACKN7S_32105 [XLS14594.1]
GH176 (2): ACKN7S_35940 [XLS15237.1]; ACKN7S_36900 [XLS15385.1]
GH186 (1): ACKN7S_36555 [XLS15331.1]
GHnc (1): ACKN7S_00250 [XLS12604.1]
GT2 (15): ACKN7S_02755 (NodC) [XLS16271.1]; ACKN7S_39265 [XLS15765.1]; ACKN7S_39115 [XLS15742.1]; ACKN7S_39070 [XLS15733.1]; ACKN7S_13395 [XLS18005.1]; ACKN7S_39075 [XLS15734.1]; ACKN7S_39135 (fragment) [XLS19455.1]; ACKN7S_13165 [XLS17963.1]; ACKN7S_38500 [XLS15640.1]; ACKN7S_39080 [XLS15735.1]; ACKN7S_39260 [XLS15764.1]; ACKN7S_29550 [XLS14187.1]; ACKN7S_23560 [XLS13208.1]; ACKN7S_39140 (fragment) [XLS19456.1]; ACKN7S_13170 [XLS17964.1]
GT4 (12): ACKN7S_22245 [XLS12998.1]; ACKN7S_18415 [XLS18842.1]; ACKN7S_18410 [XLS18841.1]; ACKN7S_39175 (fragment) [XLS19457.1]; ACKN7S_18510 [XLS18854.1]; ACKN7S_21965 (fragment) [XLS12949.1]; ACKN7S_22425 [XLS13027.1]; ACKN7S_16960 [XLS18608.1]; ACKN7S_36585 [XLS15337.1]; ACKN7S_21970 [XLS12950.1]; ACKN7S_20180 (fragment) [XLS12655.1]; ACKN7S_35950 [XLS15239.1]
GT5 (2): ACKN7S_17905 (GlgA) [XLS18769.1]; ACKN7S_35850 (GlgA) [XLS15219.1]
GT19 (1): ACKN7S_27235 (LpxB) [XLS13810.1]
GT20 (1): ACKN7S_29070 [XLS14107.1]
GT23 (1): ACKN7S_02725 [XLS16266.1]
GT26 (1): ACKN7S_13150 [XLS17961.1]
GT30 (1): ACKN7S_13475 [XLS18017.1]
GT32 (1): ACKN7S_08160 [XLS17145.1]
GT41 (1): ACKN7S_17685 [XLS18729.1]
GT51 (5): ACKN7S_02840 [XLS16282.1]; ACKN7S_34340 [XLS14961.1]; ACKN7S_29565 (PbpC) [XLS14190.1]; ACKN7S_30280 [XLS14315.1]; ACKN7S_10060 [XLS17458.1]
GT101 (1): ACKN7S_26175 [XLS13627.1]
GT119 (1): ACKN7S_17130 (FtsW) [XLS18635.1]
GT121 (1): ACKN7S_22320 [XLS13010.1]
GTnc (4): ACKN7S_22330 [XLS13011.1]; ACKN7S_34535 (fragment) [XLS19404.1]; ACKN7S_26190 [XLS13630.1]; ACKN7S_38235 [XLS15597.1]
PL1 (1): ACKN7S_02590 [XLS16249.1]
PL12 (1): ACKN7S_18375 (fragment) [XLS18834.1]
CE4 (5): ACKN7S_02760 (NodB) [XLS16272.1]; ACKN7S_25215 [XLS13471.1]; ACKN7S_20770 (PuuE) [XLS12746.1]; ACKN7S_08475 [XLS17200.1]; ACKN7S_25210 [XLS13470.1]
CE9 (1): ACKN7S_19695 (NagA) [XLS19046.1]
CE11 (1): ACKN7S_17170 (LpxC) [XLS18641.1]
CBM48+GH13 (2): ACKN7S_16345 (TreZ) [XLS18507.1]; ACKN7S_16355 (GlgB) [XLS18508.1]
CBM50 (1): ACKN7S_07535 [XLS17034.1]
CBMnc (1): ACKN7S_03250 [XLS16334.1]